Chromatin organisation > post-translational histone modification > histone deacetylation > HD1 histone deacetylase family > class-I histone deacetylase activities > SNL-HDA19 histone deacetylase complex > key scaffold component SNL
Selaginella moellendorffii, MapMan bin assignment (PLAZA 5.0)

Identifier: 12.3.2.1.1.2.2
Parent bin: Chromatin organisation > post-translational histone modification > histone deacetylation > HD1 histone deacetylase family > class-I histone deacetylase activities > SNL-HDA19 histone deacetylase complex

Genes assigned to this bin (2):
- SMO115G0316
- SMO119G0353
